Gut microbiome atlas model msp_0781: Taurine and hypotaurine metabolism
Organism: unclassified Christensenellaceae-Catabacteriaceae (metagenomic species pangenome msp_0781)
3 reactions.
The model file names no subsystems; reactions are grouped by the subsystem or pathway that their identifiers have in BiGG, VMH, KEGG or MetaCyc, so a group may be only a fragment of its pathway.

1. Acetyl-CoA:orthophosphate acetyltransferase (rxn00173), EC 2.3.1.8
   Phosphate + Acetyl-CoA + H+ <-> CoA + Acetylphosphate  (cytosol)

2. ATP:acetate phosphotransferase (rxn00225), EC 2.7.2.1, 2.7.2.15
   ADP + Acetylphosphate -> ATP + Acetate + H+  (cytosol)

3. rxn01758
   H2O + NAD + 3-Sulfinoalanine -> NADH + H+ + L-Cysteate  (cytosol)